Multi-process regulation > phosphatidylinositol and inositol phosphate system > biosynthesis > lyso-phosphatidylinositol acyltransferase (LPIAT)
Allium sativum, MapMan bin assignment (PLAZA 5.0)

Identifier: 27.5.1.2
Parent bin: Multi-process regulation > phosphatidylinositol and inositol phosphate system > biosynthesis

Genes assigned to this bin (1):
- Asa1G03886
